AGORA2 Lactobacillus delbrueckii subsp delbrueckii DSM 20074: Purine synthesis
Organism: Lactobacillus delbrueckii subsp delbrueckii DSM 20074
11 reactions and 16 genes.
Reactions are grouped by the subsystem they have in other AGORA2 strains.

- N6-(1,2-Dicarboxyethyl)-AMP <-> AMP + Fumarate in the cytoplasm. adenylsuccinate lyase (EC 4.3.2.2), encoded by Lactobacillus_delbrueckii_subsp_delbrueckii_DSM_20074.RAST.CDS.879.
- (S)-2-[5-Amino-1-(5-phospho-D-ribosyl)imidazole-4-carboxamido]succinate <-> 5-Amino-1-(5-Phospho-D-ribosyl)imidazole-4-carboxamide + Fumarate in the cytoplasm. adenylosuccinate lyase (EC 4.3.2.2), encoded by Lactobacillus_delbrueckii_subsp_delbrueckii_DSM_20074.RAST.CDS.879.
- 10-Formyltetrahydrofolate + 5-Amino-1-(5-Phospho-D-ribosyl)imidazole-4-carboxamide <-> 5-Formamido-1-(5-phospho-D-ribosyl)imidazole-4-carboxamide + 5,6,7,8-Tetrahydrofolate in the cytoplasm. Phosphoribosylaminoimidazolecarboxamide Formyltransferase (EC 2.1.2.3), encoded by (Lactobacillus_delbrueckii_subsp_delbrueckii_DSM_20074.RAST.CDS.868 or Lactobacillus_delbrueckii_subsp_delbrueckii_DSM_20074.RAST.CDS.867) and (Lactobacillus_delbrueckii_subsp_delbrueckii_DSM_20074.RAST.CDS.867 or Lactobacillus_delbrueckii_subsp_delbrueckii_DSM_20074.RAST.CDS.868).
- H2O + IMP <-> 5-Formamido-1-(5-phospho-D-ribosyl)imidazole-4-carboxamide in the cytoplasm. IMP Cyclohydrolase (EC 2.1.2.3, 3.5.4.10), encoded by (Lactobacillus_delbrueckii_subsp_delbrueckii_DSM_20074.RAST.CDS.868 or Lactobacillus_delbrueckii_subsp_delbrueckii_DSM_20074.RAST.CDS.867) and (Lactobacillus_delbrueckii_subsp_delbrueckii_DSM_20074.RAST.CDS.867 or Lactobacillus_delbrueckii_subsp_delbrueckii_DSM_20074.RAST.CDS.868).
- L-glutamine + H2O + 5-Phospho-alpha-D-ribose 1-diphosphate -> L-glutamate + Diphosphate + 5-Phospho-beta-D-ribosylamine in the cytoplasm. Glutamine Phosphoribosyldiphosphate Amidotransferase (EC 2.4.2.14), encoded by Lactobacillus_delbrueckii_subsp_delbrueckii_DSM_20074.RAST.CDS.871.
- ATP + Glycine + 5-Phospho-beta-D-ribosylamine -> ADP + N1-(5-Phospho-D-ribosyl)glycinamide + H+ + phosphate in the cytoplasm. phosphoribosylglycinamide synthetase (EC 6.3.4.13), encoded by Lactobacillus_delbrueckii_subsp_delbrueckii_DSM_20074.RAST.CDS.866.
- 10-Formyltetrahydrofolate + N1-(5-Phospho-D-ribosyl)glycinamide -> N2-Formyl-N1-(5-phospho-D-ribosyl)glycinamide + H+ + 5,6,7,8-Tetrahydrofolate in the cytoplasm. phosphoribosylglycinamide formyltransferase, irreversible (EC 2.1.2.2), encoded by Lactobacillus_delbrueckii_subsp_delbrueckii_DSM_20074.RAST.CDS.869.
- ATP + N2-Formyl-N1-(5-phospho-D-ribosyl)glycinamide + L-glutamine + H2O -> ADP + 2-(Formamido)-N1-(5-phospho-D-ribosyl)acetamidine + L-glutamate + H+ + phosphate in the cytoplasm. Phosphoribosylformylglycinamidine Synthase (EC 6.3.5.3), encoded by Lactobacillus_delbrueckii_subsp_delbrueckii_DSM_20074.RAST.CDS.874 and Lactobacillus_delbrueckii_subsp_delbrueckii_DSM_20074.RAST.CDS.875 and (Lactobacillus_delbrueckii_subsp_delbrueckii_DSM_20074.RAST.CDS.872 or Lactobacillus_delbrueckii_subsp_delbrueckii_DSM_20074.RAST.CDS.873).
- ATP + 2-(Formamido)-N1-(5-phospho-D-ribosyl)acetamidine -> ADP + 5-amino-1-(5-phospho-D-ribosyl)imidazole + 2 H+ + phosphate in the cytoplasm. phosphoribosylaminoimidazole synthase (EC 6.3.3.1), encoded by Lactobacillus_delbrueckii_subsp_delbrueckii_DSM_20074.RAST.CDS.870.
- 5-amino-1-(5-phospho-D-ribosyl)imidazole + ATP + Bicarbonate -> 5-amino-1-(5-phospho-D-ribosyl)imidazole-4-carboxylate + ADP + H+ + phosphate in the cytoplasm. Phosphoribosylaminoimidazole carboxylase (EC 4.1.1.21), encoded by (Lactobacillus_delbrueckii_subsp_delbrueckii_DSM_20074.RAST.CDS.882 or Lactobacillus_delbrueckii_subsp_delbrueckii_DSM_20074.RAST.CDS.883) and (Lactobacillus_delbrueckii_subsp_delbrueckii_DSM_20074.RAST.CDS.881 or Lactobacillus_delbrueckii_subsp_delbrueckii_DSM_20074.RAST.CDS.880).
- 5-amino-1-(5-phospho-D-ribosyl)imidazole-4-carboxylate + L-aspartate + ATP -> (S)-2-[5-Amino-1-(5-phospho-D-ribosyl)imidazole-4-carboxamido]succinate + ADP + H+ + phosphate in the cytoplasm. phosphoribosylaminoimidazolesuccinocarboxamide synthase (EC 6.3.2.6), encoded by Lactobacillus_delbrueckii_subsp_delbrueckii_DSM_20074.RAST.CDS.876.

Genes: Lactobacillus_delbrueckii_subsp_delbrueckii_DSM_20074.RAST.CDS.879, Lactobacillus_delbrueckii_subsp_delbrueckii_DSM_20074.RAST.CDS.868, Lactobacillus_delbrueckii_subsp_delbrueckii_DSM_20074.RAST.CDS.867, Lactobacillus_delbrueckii_subsp_delbrueckii_DSM_20074.RAST.CDS.882, Lactobacillus_delbrueckii_subsp_delbrueckii_DSM_20074.RAST.CDS.883, Lactobacillus_delbrueckii_subsp_delbrueckii_DSM_20074.RAST.CDS.881, Lactobacillus_delbrueckii_subsp_delbrueckii_DSM_20074.RAST.CDS.880, Lactobacillus_delbrueckii_subsp_delbrueckii_DSM_20074.RAST.CDS.869, Lactobacillus_delbrueckii_subsp_delbrueckii_DSM_20074.RAST.CDS.871, Lactobacillus_delbrueckii_subsp_delbrueckii_DSM_20074.RAST.CDS.866, Lactobacillus_delbrueckii_subsp_delbrueckii_DSM_20074.RAST.CDS.870, Lactobacillus_delbrueckii_subsp_delbrueckii_DSM_20074.RAST.CDS.876, Lactobacillus_delbrueckii_subsp_delbrueckii_DSM_20074.RAST.CDS.874, Lactobacillus_delbrueckii_subsp_delbrueckii_DSM_20074.RAST.CDS.875, Lactobacillus_delbrueckii_subsp_delbrueckii_DSM_20074.RAST.CDS.872, Lactobacillus_delbrueckii_subsp_delbrueckii_DSM_20074.RAST.CDS.873